L-valine biosynthesis in Georhizobium profundi

Class: Amino-acid biosynthesis. Proteins placed by automatic annotation (unreviewed entries).

Sub-pathway: L-valine from pyruvate
Step 1 of 4: acetolactate synthase (EC 2.2.1.6). Genes: D5400_08625 (A0A3Q8XMZ4), ilvN (D5400_08630, A0A3Q8XN42)
  2 pyruvate + H(+) = (2S)-2-acetolactate + CO2 [RHEA:25249]
Step 2 of 4: ketol-acid reductoisomerase (NADP(+)) (EC 1.1.1.86); ketol-acid reductoisomerase [NAD(P)(+)] (EC 1.1.1.383). Genes: ilvC (D5400_08685, A0A3Q8XNH5)
  (2R)-2,3-dihydroxy-3-methylbutanoate + NADP(+) = (2S)-2-acetolactate + NADPH + H(+) [RHEA:22068]
  (2R,3R)-2,3-dihydroxy-3-methylpentanoate + NADP(+) = (S)-2-ethyl-2-hydroxy-3-oxobutanoate + NADPH + H(+) [RHEA:13493]
Step 3 of 4: dihydroxy-acid dehydratase (EC 4.2.1.9). Genes: ilvD (D5400_13800, A0A3S9B5G3)
  (2R)-2,3-dihydroxy-3-methylbutanoate = 3-methyl-2-oxobutanoate + H2O [RHEA:24809]
  (2R,3R)-2,3-dihydroxy-3-methylpentanoate = (S)-3-methyl-2-oxopentanoate + H2O [RHEA:27694]
Step 3 of 4: dihydroxy-acid dehydratase (EC 4.2.1.9). Genes: ilvD (D5400_07685, A0A3Q8XPV8)
  (2R,3R)-2,3-dihydroxy-3-methylpentanoate = (S)-3-methyl-2-oxopentanoate + H2O [RHEA:27694]
  (2R)-2,3-dihydroxy-3-methylbutanoate = 3-methyl-2-oxobutanoate + H2O [RHEA:24809]
Step 4 of 4: branched-chain-amino-acid transaminase (EC 2.6.1.42). Genes: ilvE (D5400_07760, A0A3Q8XPX1)
  L-leucine + 2-oxoglutarate = 4-methyl-2-oxopentanoate + L-glutamate [RHEA:18321]
  L-isoleucine + 2-oxoglutarate = (S)-3-methyl-2-oxopentanoate + L-glutamate [RHEA:24801]
  L-valine + 2-oxoglutarate = 3-methyl-2-oxobutanoate + L-glutamate [RHEA:24813]
